Organism: Metabacillus sediminilitoris. Proteins placed by automatic annotation (unreviewed entries).

Sub-pathway: 1,4-dihydroxy-2-naphthoate from chorismate
Step 1 of 7: isochorismate synthase (EC 5.4.4.2). Genes: menF (E6W99_05345, A0A4S4C2Y5)
  chorismate = isochorismate [RHEA:18985]
Step 2 of 7: 2-succinyl-5-enolpyruvyl-6-hydroxy-3-cyclohexene-1-carboxylic-acid synthase (EC 2.2.1.9). Genes: menD (E6W99_05340, A0A4S4C4K4)
  isochorismate + 2-oxoglutarate + H(+) = 5-enolpyruvoyl-6-hydroxy-2-succinyl-cyclohex-3-ene-1-carboxylate + CO2 [RHEA:25593]
Step 3 of 7: 2-succinyl-6-hydroxy-2,4-cyclohexadiene-1-carboxylate synthase (EC 4.2.99.20). Genes: menH (E6W99_05335, A0A4S4C3I9)
  5-enolpyruvoyl-6-hydroxy-2-succinyl-cyclohex-3-ene-1-carboxylate = (1R,6R)-6-hydroxy-2-succinyl-cyclohexa-2,4-diene-1-carboxylate + pyruvate [RHEA:25597]
Step 4 of 7: o-succinylbenzoate synthase (EC 4.2.1.113). Genes: menC (E6W99_05320, A0A4S4C347)
  (1R,6R)-6-hydroxy-2-succinyl-cyclohexa-2,4-diene-1-carboxylate = 2-succinylbenzoate + H2O [RHEA:10196]
Step 5 of 7: o-succinylbenzoate--CoA ligase (EC 6.2.1.26). Genes: menE (E6W99_05325, A0A4S4C8J1)
  2-succinylbenzoate + ATP + CoA = 2-succinylbenzoyl-CoA + AMP + diphosphate [RHEA:17009]
Step 6 of 7: 1,4-dihydroxy-2-naphthoyl-CoA synthase (EC 4.1.3.36). Genes: menB (E6W99_05330, A0A4V3WFX5)
  2-succinylbenzoyl-CoA + H(+) = 1,4-dihydroxy-2-naphthoyl-CoA + H2O [RHEA:26562]

Pathway: 1,4-dihydroxy-2-naphthoate biosynthesis (quinol/quinone metabolism) in Metabacillus sediminilitoris.
